Organism: Selaginella moellendorffii
Source: MapMan bin assignment (PLAZA 5.0)

Biosynthesis (1):
SMO356G0528

MapMan bin: Cell wall organisation > pectin > xylogalacturonan
Identifier: 21.3.4
Parent bin: Cell wall organisation > pectin
Child terms with annotated genes: Cell wall organisation > pectin > xylogalacturonan > biosynthesis (1)
